One subsystem of EMBL GEMs Caballeronia sordidicola, a genome-scale metabolic model of Caballeronia sordidicola: 5 reactions and 5 genes.
The model file names no subsystems; reactions are grouped by the subsystem or pathway that their identifiers have in BiGG, VMH, KEGG or MetaCyc, so a group may be only a fragment of its pathway.

- H2O + 2-Methylprop-2-enoyl-CoA → (S)-3-Hydroxyisobutyryl-CoA in the cytosol. 3-hydroxyacyl-CoA dehydratase (3-hydroxyisobutyryl-CoA) (mitochondria) (EC 4.2.1.17), no gene assigned.
- H2O + Trans-2-Methylbut-2-enoyl-CoA ⇌ (S)-3-Hydroxy-2-methylbutyryl-CoA in the cytosol. 2 Methylprop 2 enoyl CoA  2 Methylbut 2 enoyl CoA (EC 4.2.1.17), encoded by WP_060818216.1 or WP_060819635.1.
- Nicotinamide adenine dinucleotide + (S)-3-Hydroxy-2-methylbutyryl-CoA ⇌ H+ + Nicotinamide adenine dinucleotide - reduced + 2-Methyl-3-acetoacetyl-CoA in the cytosol. 3 hydroxyacyl CoA dehydrogenase  2 Methylacetoacetyl CoA (EC 1.1.1.35), encoded by WP_060817237.1.
- Coenzyme A + 2-Methyl-3-acetoacetyl-CoA → Acetyl-CoA + Propanoyl-CoA in the cytosol. 2-Methylacetyl-CoA thiolase (EC 2.3.1.9), encoded by WP_060817236.1 or WP_060856276.1.
- (S)-3-Methyl-2-oxopentanoate + Coenzyme A + Nicotinamide adenine dinucleotide → CO2 + Nicotinamide adenine dinucleotide - reduced + 2-Methylbutanoyl-CoA in the cytosol. 2-oxoisovalerate dehydrogenase (acylating; 3-methyl-2-oxopentanoate) (EC 1.2.1.25), no gene assigned.

Genes: WP_060818216.1, WP_060819635.1, WP_060817237.1, WP_060817236.1, WP_060856276.1

Subsystem: Valine, leucine and isoleucine degradation